A KEGG organism pathway
Organism: Delftia sp. Cs1-4 (Prokaryotes > Bacteria > Betaproteobacteria > Delftia)
The steps and any description are KEGG's general ones. This genome's genes are matched to them by orthology.

## Reactions
  Feruloyl-CoA => 4-Hydroxy-3-methoxyphenyl-beta-hydroxypropanoyl-CoA. Feruloyl-CoA + H2O <=> 4-Hydroxy-3-methoxyphenyl-beta-hydroxypropanoyl-CoA (R05772, EC 4.1.2.61). Catalysed by feruloyl-CoA hydratase/lyase: DelCs14_1643, DelCs14_3999.
  4-Hydroxy-3-methoxyphenyl-beta-hydroxypropanoyl-CoA <=> 4-Hydroxy-3-methoxy-benzaldehyde + Acetyl-CoA (R05773, EC 4.1.2.61). Catalysed by feruloyl-CoA hydratase/lyase: DelCs14_1643, DelCs14_3999.

Name of this pathway: Biosynthesis of various alkaloids - Delftia sp. Cs1-4
KEGG pathway del00996
Class: Metabolism > Biosynthesis of other secondary metabolites
